Organism: Beta vulgaris subsp. vulgaris
Source: MapMan bin assignment (MapMan store resource 534)

Genes assigned to this bin (4):
bv5_113810_fdmf, bv8_198900_magw, bv4_078480_dtwj, bv9_206710_cpyz

MapMan bin: Lipid metabolism > glycerolipid metabolism > phosphatidate biosynthesis > diacylglycerol kinase
Identifier: 5.2.1.4
Parent bin: Lipid metabolism > glycerolipid metabolism > phosphatidate biosynthesis
